Glycosaminoglycan degradation - Heliangelus exortis (tourmaline sunangel)
KEGG pathway hek00531
Organism: Heliangelus exortis (tourmaline sunangel)
Genes are placed on KEGG's reference pathway by orthology. The organism may not use every step.
Only part of this genome's gene assignments is listed here.
Class: Metabolism > Glycan biosynthesis and metabolism

Reactions:
* (GlcA)2 (GlcN)1 (GlcNAc)1 (LIdoA)1 (S)3 => (GlcA)2 (GlcN)1 (GlcNAc)1 (S)3. G13035 + H2O <=> G13036 + L-Iduronic acid (R07813, EC 3.2.1.76). Catalysed by L-iduronidase: IDUA (139790025).
* (GlcA)2 (GlcN)1 (GlcNAc)1 (S)2 => (GlcA)2 (GlcNAc)2 (S)2. Acetyl-CoA + G13037 <=> CoA + G13038 (R07815, EC 2.3.1.78). Catalysed by heparan-alpha-glucosaminide N-acetyltransferase: HGSNAT (139795745).
* (Gal)2 (GlcNAc)2 (S)2 => (Gal)1 (GlcNAc)2 (S)2. G01977 + H2O <=> G13073 + D-Galactose (R07807, EC 3.2.1.23). Catalysed by beta-galactosidase: GLB1 (139792514).
* (GalNAc)2 (GlcA)1 (LIdoA)1 (S)2 => (GalNAc)2 (GlcA)1 (S)2. G13042 + H2O <=> G12336 + L-Iduronic acid (R07822, EC 3.2.1.76). Catalysed by L-iduronidase: IDUA.
